Menaquinone biosynthesis in Centipeda infelix ATCC 43532

Class: Quinol/quinone metabolism. Proteins placed by automatic annotation (unreviewed entries).

Member: aminodeoxyfutalosine synthase (EC 2.5.1.120). Genes: mqnE (HMPREF9334_00713, G5GNQ9), mqnE (HMPREF9334_00720, G5GNR6)
  3-[(1-carboxyvinyl)-oxy]benzoate + S-adenosyl-L-methionine + H2O = 6-amino-6-deoxyfutalosine + hydrogencarbonate + L-methionine + H(+) [RHEA:33075]
Member: cyclic dehypoxanthinyl futalosine synthase (EC 1.21.98.1). Genes: mqnC (HMPREF9334_00712, G5GNQ8)
  dehypoxanthine futalosine + S-adenosyl-L-methionine = cyclic dehypoxanthinylfutalosinate + 5'-deoxyadenosine + L-methionine + H(+) [RHEA:33083]
Member: chorismate dehydratase (EC 4.2.1.151). Genes: mqnA (HMPREF9334_00864, G5GNB0)
  chorismate = 3-[(1-carboxyvinyl)-oxy]benzoate + H2O [RHEA:40051]
